A KEGG organism pathway
Organism: Echinococcus granulosus (hydatid tapeworm) (Eukaryotes > Animals > other Protostomes > Flatworms)
Projected from a reference pathway through KEGG orthologs, so not all of it need apply to this organism.
Only part of this genome's gene assignments is listed here.

Genes:
* EGR_07816: DNA polymerase epsilon catalytic subunit A [K02324; EC 2.7.7.7]
* EGR_08768: DNA polymerase epsilon subunit 2 [K02325; EC 2.7.7.7]
* EGR_08888: DNA polymerase epsilon subunit 3 [K02326; EC 2.7.7.7]
* EGR_00175: DNA polymerase delta catalytic subunit [K02327; EC 2.7.7.7]
* EGR_07321: DNA polymerase delta subunit 2 [K02328]
* EGR_06071: DNA polymerase subunit gamma-1 [K02332; EC 2.7.7.7]
* EGR_00312: DNA polymerase epsilon subunit [K03506; EC 2.7.7.7]
* EGR_01580: Uracil-DNA glycosylase [K03648; EC 3.2.2.27]
* EGR_03173: N-glycosylase/DNA lyase [K03660; EC 3.2.2.-, 4.2.99.18]
* EGR_02842: flap endonuclease-1 [K04799; EC 3.1.-.-]
* EGR_04874: proliferating cell nuclear antigen [K04802]
* EGR_04785: Poly(ADP-ribose) glycohydrolase [K07759; EC 3.2.1.143]
* EGR_08924: hypothetical protein [K08073; EC 3.1.3.32, 2.7.1.78]
* EGR_07443: replication factor C subunit 1 [K10754]
* EGR_04044: Replication factor C subunit 4 [K10755]
* EGR_05343: Replication factor C subunit 2 [K10755]
* EGR_01676: Replication factor C subunit 3 [K10756]
* EGR_05857: Replication factor C subunit 5 [K10756]
* EGR_00709: DNA-(apurinic or apyrimidinic site) lyase [K10771; EC 3.1.11.2]
* EGR_05902: Endonuclease III-like protein [K10773; EC 3.2.2.-, 4.2.99.18]
* EGR_07393: DNA ligase 3 [K10776; EC 6.5.1.1]
* EGR_11095: Poly [ADP-ribose] polymerase [K10798, K28005; EC 2.4.2.-, 2.4.2.30]
* EGR_11096: Poly [ADP-ribose] polymerase [K10798, K28005; EC 2.4.2.-, 2.4.2.30]
* EGR_00727: DNA-repair protein XRCC1 [K10803]
* EGR_02269: tyrosyl-DNA phosphodiesterase 1 [K10862; EC 3.1.4.-]
* EGR_06750: Poly [ADP-ribose] polymerase 1 [K24070; EC 2.4.2.30]

The pathway described above: Base excision repair - Echinococcus granulosus (hydatid tapeworm)
KEGG pathway egl03410
Class: Genetic Information Processing > Replication and repair
